# Vesicle trafficking > post-Golgi trafficking > clathrin coated vesicle (CCV) machinery > AP-3 cargo adaptor complex > large subunit delta (AP3D)

Organism: Marchantia polymorpha
Source: MapMan bin assignment (PLAZA 5.0)

Genes assigned to this bin (1):
- Mapoly0001s0514

Identifier: 22.3.1.4.1
Parent bin: Vesicle trafficking > post-Golgi trafficking > clathrin coated vesicle (CCV) machinery > AP-3 cargo adaptor complex
